fructose 2,6-bisphosphate biosynthesis

Organism: Oropetium thomaeum
Source: OthomaeumCyc enzyme list, placed on PMN pathways by enzyme name (computationally predicted pathway/genome database)

Identifier: PWY66-423
Pathway class: Metabolic Regulator Biosynthesis
Evidence in the reference record: computational

Summary (from the reference record of this pathway):
General Background Fructose-2,6-bisphosphate is a potent allosteric regulator with dual simultaneous functions. It is an activator of phosphofructokinase and an inhibitor of fructose-1,6-bisphosphatase, the key rate-limiting enzymes of glycolysis and gluconeogenesis, respectively [PMID 1657152, 8393580, 7574501]. In plants β-D-fructose 2,6-bisphosphate is a key regulator of primary carbohydrate metabolism in photosynthetic tissues [PMID 10899575]. An increased concentration of intracellular β-D-fructose 2,6-bisphosphate increases glycolytic flux, while at low concentrations of the metabolite, there is a net increase in gluconeogenic flux [PMID 12379646]. The metabolic role of β-D-fructose 2,6-bisphosphate has great potential for therapeutic intervention in type II diabetes [PMID 11165514]. About this Pathway Mammals and plants have bifunctional 6-phosphofructo-2-kinase/fructose-2,6-bisphosphatases (PFK/FBPases) that catalyze both the synthesis and degradation of β-D-fructose 2,6-bisphosphate due to two independent catalytic domains in a single polypeptide chain. The kinase domain is localized within the amino-terminal part of the enzyme, and the bisphosphatase domain is in the carboxy-terminal region [PMID 16839880].TIGAR, a novel p53-inducible protein, only catalyzes the dephosphorylation of β-D-fructose 2,6-bisphosphate. In fungi two different enzymes catalyze the two functions. It has been suggested that the primary role of the enzyme is protection against oxidative stress [PMID 16839880]. It increases flux through gluconeogenesis, which increases the isomerization of β-D-fructofuranose 6-phosphate to D-glucopyranose 6-phosphate. The latter metabolite is diverted into the pentose phosphate pathway resulting in the generation of NADPH required for glutathione-peroxide redox reactions and glutathione-glutaredoxin redox reactions and production of glutathione, an important anti-oxidant.

Reaction steps:
1. H2O + β-D-fructose 2,6-bisphosphate => phosphate + β-D-fructofuranose 6-phosphate (EC 3.1.3.46; 3.1.3.46-RXN)
   enzyme: fructose-2,6-bisphosphatase, encoded by Oropetium_20150105_01017, Oropetium_20150105_24300, Oropetium_20150105_03039
   follows step 2
2. β-D-fructofuranose 6-phosphate + ATP => H+ + β-D-fructose 2,6-bisphosphate + ADP (EC 2.7.1.105; 6-PHOSPHOFRUCTO-2-KINASE-RXN)
   enzyme: fructose-6P, 2 kinase, encoded by Oropetium_20150105_01017, Oropetium_20150105_03039

Genes (3): Oropetium_20150105_01017, Oropetium_20150105_24300, Oropetium_20150105_03039
